Glycerophospholipid metabolism - Clostridium pasteurianum DSM 525 = ATCC 6013
KEGG pathway cpae00564
Organism: Clostridium pasteurianum DSM 525 = ATCC 6013 (Prokaryotes > Bacteria > Clostridia > Clostridium)
The steps and any description are KEGG's general ones. This genome's genes are matched to them by orthology.
Class: Metabolism > Lipid metabolism

Phosphatidylethanolamine (PE) biosynthesis, PA => PS => PE (module M00093, complete in this genome):
1) Phosphatidate => CDP-diacylglycerol. CTP + Phosphatidate <=> Diphosphate + CDP-diacylglycerol (R01799, EC 2.7.7.41). Catalysed by phosphatidate cytidylyltransferase: cdsA (CPAST_c20460).
2) CDP-diacylglycerol => Phosphatidylserine. CDP-diacylglycerol + L-Serine <=> CMP + Phosphatidylserine (R01800, EC 2.7.8.8). Catalysed by CDP-diacylglycerol---serine O-phosphatidyltransferase: pssA (CPAST_c13150).
3) Phosphatidylserine => Phosphatidylethanolamine. Phosphatidylserine <=> Phosphatidylethanolamine + CO2 (R02055, EC 4.1.1.65). Catalysed by phosphatidylserine decarboxylase: psd (CPAST_c00290).

Further reactions:
1,2-Diacyl-sn-glycerol => Phosphatidate. ATP + 1,2-Diacyl-sn-glycerol <=> ADP + Phosphatidate (R02240, EC 2.7.1.107). Catalysed by diacylglycerol kinase (ATP): CPAST_c22990.
Phosphatidylcholine => Choline phosphate + 1,2-Diacyl-sn-glycerol. Phosphatidylcholine + H2O <=> 1,2-Diacyl-sn-glycerol + Choline phosphate (R01312, EC 3.1.4.3). Catalysed by phospholipase C: CPAST_c15500.
sn-Glycero-3-phosphocholine => sn-Glycerol 3-phosphate + Choline. sn-Glycero-3-phosphocholine + H2O <=> Choline + sn-Glycerol 3-phosphate (R01030, EC 3.1.4.46). Catalysed by glycerophosphoryl diester phosphodiesterase: CPAST_c05490, CPAST_c06210.
sn-Glycerol 3-phosphate <=> Glycerone phosphate. sn-Glycerol 3-phosphate + NAD+ <=> Glycerone phosphate + NADH + H+ (R00842, EC 1.1.1.94). Catalysed by glycerol-3-phosphate dehydrogenase (NAD(P)+): gpsA (CPAST_c21140).
1-Acyl-sn-glycerol 3-phosphate => Phosphatidate. Phosphatidate + CoA <=> 1-Acyl-sn-glycerol 3-phosphate + Acyl-CoA (R02241, EC 2.3.1.51). Catalysed by 1-acyl-sn-glycerol-3-phosphate acyltransferase: CPAST_c13270, plsC (CPAST_c14660).
Glycerone phosphate => sn-Glycerol 1-phosphate. sn-Glycerol 1-phosphate + NAD+ <=> Glycerone phosphate + NADH + H+ (R05679, EC 1.1.1.261). Catalysed by glycerol-1-phosphate dehydrogenase [NAD(P)+]: egsA (CPAST_c35790).
Glycerone phosphate => sn-Glycerol 1-phosphate. sn-Glycerol 1-phosphate + NADP+ <=> Glycerone phosphate + NADPH + H+ (R05680, EC 1.1.1.261). Catalysed by glycerol-1-phosphate dehydrogenase [NAD(P)+]: egsA.
sn-Glycerol 3-phosphate <=> Glycerone phosphate. sn-Glycerol 3-phosphate + NADP+ <=> Glycerone phosphate + NADPH + H+ (R00844, EC 1.1.1.94). Catalysed by glycerol-3-phosphate dehydrogenase (NAD(P)+): gpsA.
sn-Glycerol 3-phosphate <=> Glycerone phosphate. sn-Glycerol 3-phosphate + FAD <=> Glycerone phosphate + FADH2 (R00848, EC 1.1.5.3). Catalysed by glycerol-3-phosphate dehydrogenase: CPAST_c23700.
Phosphatidylethanolamine => Ethanolamine phosphate + 1,2-Diacyl-sn-glycerol. Phosphatidylethanolamine + H2O <=> 1,2-Diacyl-sn-glycerol + Ethanolamine phosphate (R02052, EC 3.1.4.3). Catalysed by phospholipase C: CPAST_c15500.
Ethanolamine <=> Acetaldehyde. Ethanolamine <=> Acetaldehyde + Ammonia (R00749, EC 4.3.1.7). Catalysed by ethanolamine ammonia-lyase large subunit: eutB (CPAST_c29920); ethanolamine ammonia-lyase small subunit: eutC (CPAST_c29910); ethanolamine utilization protein EutA: eutA (CPAST_c29940).
sn-Glycero-3-phosphoethanolamine => Ethanolamine + sn-Glycerol 3-phosphate. sn-Glycero-3-phosphoethanolamine + H2O <=> Ethanolamine + sn-Glycerol 3-phosphate (R01470, EC 3.1.4.46). Catalysed by glycerophosphoryl diester phosphodiesterase: CPAST_c05490, CPAST_c06210.
CDP-diacylglycerol => Phosphatidylglycerophosphate. CDP-diacylglycerol + sn-Glycerol 3-phosphate <=> CMP + Phosphatidylglycerophosphate (R01801, EC 2.7.8.5). Catalysed by CDP-diacylglycerol---glycerol-3-phosphate 3-phosphatidyltransferase: CPAST_c08470, pgsA (CPAST_c20260).
Phosphatidylglycerol => 1,2-Diacyl-sn-glycerol + 1,2-Diacyl-sn-glycerol. Phosphatidylglycerol + H2O <=> 1,2-Diacyl-sn-glycerol + sn-Glycerol 3-phosphate (R02027, EC 3.1.4.3). Catalysed by phospholipase C: CPAST_c15500.
CDP-diacylglycerol + Phosphatidylglycerol => Cardiolipin. Phosphatidylglycerol + CDP-diacylglycerol <=> Cardiolipin + CMP (R02030, EC 2.7.8.41). Catalysed by cardiolipin synthase (CMP-forming): CPAST_c13730.
Phosphatidylglycerol => Cardiolipin. 2 Phosphatidylglycerol <=> Cardiolipin + Glycerol (R07390, EC 2.7.8.-). Catalysed by cardiolipin synthase A/B: CPAST_c22420, clsA (CPAST_c29160).

Modules complete in this genome:
Phosphatidylethanolamine (PE) biosynthesis, PA => PS => PE (M00093)
